Pathway: alpha-Linolenic acid metabolism - Streptomyces cyaneogriseus
KEGG pathway scw00592
Organism: Streptomyces cyaneogriseus (Prokaryotes > Bacteria > Actinomycetota > Streptomyces)
Derived from the reference map by orthology, which does not show that the pathway is active here.
Class: Metabolism > Lipid metabolism

Reactions:
3-Oxo-OPC8-CoA => OPC6-CoA. OPC6-CoA + Acetyl-CoA <=> CoA + 3-Oxo-OPC8-CoA (R07891, EC 2.3.1.16). Catalysed by acetyl-CoA acyltransferase: TU94_28755, TU94_25625, TU94_31810.
3-Oxo-OPC6-CoA => OPC4-CoA. OPC4-CoA + Acetyl-CoA <=> CoA + 3-Oxo-OPC6-CoA (R07895, EC 2.3.1.16). Catalysed by acetyl-CoA acyltransferase: TU94_28755, TU94_25625, TU94_31810.
3-Oxo-OPC4-CoA => (+)-7-Isojasmonic acid CoA. (+)-7-Isojasmonic acid CoA + Acetyl-CoA <=> CoA + 3-Oxo-OPC4-CoA (R07899, EC 2.3.1.16). Catalysed by acetyl-CoA acyltransferase: TU94_28755, TU94_25625, TU94_31810.
